Methylglyoxal degradation in Anopheles culicifacies

Class: Secondary metabolite metabolism. Proteins placed by automatic annotation (unreviewed entries).

Other members. Genes: ACUA015572 (A0A182MDF0)
